# Cell cycle organisation > cell cycle control > cyclin-dependent regulation > cyclin activities > cyclin (CYCT)

Organism: Schrenkiella parvula
Source: MapMan bin assignment (PLAZA 5.0)

Genes assigned to this bin (6):
- Sp2g10000
- Sp1g23850
- Sp1g30170
- Sp7g18140
- SpUn0020_0020
- Sp7g18170

Identifier: 13.1.1.1.9
Parent bin: Cell cycle organisation > cell cycle control > cyclin-dependent regulation > cyclin activities
